Organism: Brachypodium distachyon
Source: MapMan bin assignment (PLAZA 5.0)

Genes assigned to this bin (1):
- LOC100844934 (3'(2'),5'-bisphosphate nucleotidase)

MapMan bin: Multi-process regulation > phosphatidylinositol and inositol phosphate system > degradation > inositol-polyphosphate 1-phosphatase (SAL)
Identifier: 27.5.2.3
Parent bin: Multi-process regulation > phosphatidylinositol and inositol phosphate system > degradation
